Pyrimidine metabolism - Rhodoferax ferrireducens
KEGG pathway rfr00240
Organism: Rhodoferax ferrireducens (Prokaryotes > Bacteria > Betaproteobacteria > Rhodoferax)
Projected from a reference pathway through KEGG orthologs, so not all of it need apply to this organism.
Class: Metabolism > Nucleotide metabolism

[Pyrimidine deoxyribonucleotide biosynthesis, UDP => dTTP (module M00938, complete in this genome)]
1) UDP => dUDP. dUDP + Thioredoxin disulfide + H2O <=> Thioredoxin + UDP (R02018, EC 1.17.4.1). Catalysed by ribonucleoside-diphosphate reductase alpha chain: Rfer_2197, Rfer_3011, Rfer_3347; ribonucleoside-diphosphate reductase beta chain: Rfer_3348.
2) dUDP <=> dUTP. ATP + dUDP <=> ADP + dUTP (R02331, EC 2.7.4.6). Catalysed by nucleoside-diphosphate kinase: Rfer_2311.
3) dUTP => dUMP. dUTP + H2O <=> dUMP + Diphosphate (R02100, EC 3.6.1.23). Catalysed by dUTP diphosphatase: Rfer_2646.
4) dUMP => dTMP. dUMP + 5,10-Methylenetetrahydrofolate <=> Dihydrofolate + dTMP (R02101, EC 2.1.1.45). Catalysed by thymidylate synthase: Rfer_2986, Rfer_1063.
5) dTMP => dTDP. ATP + dTMP <=> ADP + dTDP (R02094, EC 2.7.4.9). Catalysed by dTMP kinase: Rfer_2255.
6) dTDP <=> dTTP. ATP + dTDP <=> ADP + dTTP (R02093, EC 2.7.4.6). Catalysed by nucleoside-diphosphate kinase: Rfer_2311.

[Pyrimidine ribonucleotide biosynthesis, UMP => UDP/UTP,CDP/CTP (module M00052, complete in this genome)]
1) UMP <=> UDP. ATP + UMP <=> ADP + UDP (R00158, EC 2.7.4.22). Catalysed by uridylate kinase: Rfer_1991.
2) UDP <=> UTP. ATP + UDP <=> ADP + UTP (R00156, EC 2.7.4.6). Catalysed by nucleoside-diphosphate kinase: Rfer_2311.
3) UTP => CTP. ATP + UTP + Ammonia <=> ADP + Orthophosphate + CTP (R00571, EC 6.3.4.2). Catalysed by CTP synthase: Rfer_2648. Alternatively: ATP + UTP + L-Glutamine + H2O <=> ADP + Orthophosphate + CTP + L-Glutamate (R00573, EC 6.3.4.2). Catalysed by CTP synthase: Rfer_2648.
4) CTP <=> CDP. ATP + CDP <=> ADP + CTP (R00570, EC 2.7.4.6). Catalysed by nucleoside-diphosphate kinase: Rfer_2311.

[Deoxyribonucleotide biosynthesis, ADP/GDP/CDP/UDP => dATP/dGTP/dCTP/dUTP (module M00053, complete in this genome)]
1) ADP => dADP. dADP + Thioredoxin disulfide + H2O <=> Thioredoxin + ADP (R02017, EC 1.17.4.1). Catalysed by ribonucleoside-diphosphate reductase alpha chain: Rfer_2197, Rfer_3011, Rfer_3347; ribonucleoside-diphosphate reductase beta chain: Rfer_3348.
2) dADP => dATP. ATP + dADP <=> ADP + dATP (R01137, EC 2.7.4.6). Catalysed by nucleoside-diphosphate kinase: Rfer_2311.
3) New starting compound: GDP => dGDP. dGDP + Thioredoxin disulfide + H2O <=> GDP + Thioredoxin (R02019, EC 1.17.4.1). Catalysed by ribonucleoside-diphosphate reductase alpha chain: Rfer_2197, Rfer_3011, Rfer_3347; ribonucleoside-diphosphate reductase beta chain: Rfer_3348.
4) dGDP => dGTP. ATP + dGDP <=> ADP + dGTP (R01857, EC 2.7.4.6). Catalysed by nucleoside-diphosphate kinase: Rfer_2311.
5) New starting compound: CDP => dCDP. dCDP + Thioredoxin disulfide + H2O <=> Thioredoxin + CDP (R02024, EC 1.17.4.1). Catalysed by ribonucleoside-diphosphate reductase alpha chain: Rfer_2197, Rfer_3011, Rfer_3347; ribonucleoside-diphosphate reductase beta chain: Rfer_3348.
6) dCDP <=> dCTP. ATP + dCDP <=> ADP + dCTP (R02326, EC 2.7.4.6). Catalysed by nucleoside-diphosphate kinase: Rfer_2311.
7) New starting compound: UDP => dUDP. Reaction R02018 (Rfer_2197, Rfer_3011, Rfer_3347, Rfer_3348), as in step 1 of module M00938.
8) dUDP <=> dUTP. Reaction R02331 (Rfer_2311), as in step 2 of module M00938.

[De novo pyrimidine biosynthesis, glutamine (+ PRPP) => UMP (module M00051, partly present)]
1) L-Glutamine => Carbamoyl phosphate. 2 ATP + L-Glutamine + HCO3- + H2O <=> 2 ADP + Orthophosphate + L-Glutamate + Carbamoyl phosphate (R00575, EC 6.3.5.5). Catalysed by carbamoyl-phosphate synthase large subunit: Rfer_2006; carbamoyl-phosphate synthase small subunit: Rfer_2004.
2) Carbamoyl phosphate => N-Carbamoyl-L-aspartate. Carbamoyl phosphate + L-Aspartate <=> Orthophosphate + N-Carbamoyl-L-aspartate (R01397, EC 2.1.3.2). Catalysed by aspartate carbamoyltransferase catalytic subunit: Rfer_1380.
3) N-Carbamoyl-L-aspartate <=> (S)-Dihydroorotate. (S)-Dihydroorotate + H2O <=> N-Carbamoyl-L-aspartate (R01993, EC 3.5.2.3). Catalysed by dihydroorotase: Rfer_3464, Rfer_1381.
4) (S)-Dihydroorotate <=> Orotate. (S)-Dihydroorotate + Quinone <=> Orotate + Hydroquinone (R01868, EC 1.3.5.2). Catalysed by dihydroorotate dehydrogenase: Rfer_2205.
5) Orotate + 5-Phospho-alpha-D-ribose 1-diphosphate <=> Orotidine 5'-phosphate. Orotidine 5'-phosphate + Diphosphate <=> Orotate + 5-Phospho-alpha-D-ribose 1-diphosphate (R01870, EC 2.4.2.10). Catalysed by orotate phosphoribosyltransferase: Rfer_3928.
6) Orotidine 5'-phosphate => UMP. Orotidine 5'-phosphate <=> UMP + CO2 (R00965, EC 4.1.1.23). Catalysed by orotidine-5'-phosphate decarboxylase: Rfer_3776.

[Further reactions]
3-Ureidopropionate => beta-Alanine. 3-Ureidopropionate + H2O <=> beta-Alanine + CO2 + Ammonia (R00905, EC 3.5.1.6). Catalysed by beta-ureidopropionase / N-carbamoyl-L-amino-acid hydrolase: Rfer_0158, Rfer_0165.
(R)-3-Ureidoisobutyrate => (R)-3-Amino-2-methylpropanoate. (R)-3-Ureidoisobutyrate + H2O <=> (R)-3-Amino-2-methylpropanoate + CO2 + Ammonia (R04666, EC 3.5.1.6). Catalysed by beta-ureidopropionase / N-carbamoyl-L-amino-acid hydrolase: Rfer_0158, Rfer_0165.
Uracil => UMP. UMP + Diphosphate <=> Uracil + 5-Phospho-alpha-D-ribose 1-diphosphate (R00966, EC 2.4.2.9). Catalysed by uracil phosphoribosyltransferase: Rfer_2073; pyrimidine operon attenuation protein / uracil phosphoribosyltransferase: Rfer_1379.
UMP => Uridine. UMP + H2O <=> Uridine + Orthophosphate (R00963, EC 3.1.3.5). Catalysed by 5'-nucleotidase: Rfer_0734; 5'/3'-nucleotidase: Rfer_2782.
Uridine <=> Uracil. Uridine + Orthophosphate <=> Uracil + alpha-D-Ribose 1-phosphate (R01876, EC 2.4.2.2). Catalysed by purine/pyrimidine-nucleoside phosphorylase: Rfer_2688.
dUMP => dUDP. ATP + dUMP <=> ADP + dUDP (R02098, EC 2.7.4.9). Catalysed by dTMP kinase: Rfer_2255.
dUMP => Deoxyuridine. dUMP + H2O <=> Deoxyuridine + Orthophosphate (R02102, EC 3.1.3.5). Catalysed by 5'-nucleotidase: Rfer_0734; 5'/3'-nucleotidase: Rfer_2782.
Deoxyuridine => dUMP. ATP + Deoxyuridine <=> ADP + dUMP (R02099, EC 2.7.1.21). Catalysed by thymidine kinase: Rfer_4385.
Deoxyuridine <=> Uracil. Deoxyuridine + Orthophosphate <=> Uracil + 2-Deoxy-D-ribose 1-phosphate (R02484, EC 2.4.2.4). Catalysed by thymidine phosphorylase: Rfer_2241.
dTMP => Thymidine. dTMP + H2O <=> Thymidine + Orthophosphate (R01569, EC 3.1.3.5). Catalysed by 5'-nucleotidase: Rfer_0734; 5'/3'-nucleotidase: Rfer_2782.
Thymidine => dTMP. ATP + Thymidine <=> ADP + dTMP (R01567, EC 2.7.1.21). Catalysed by thymidine kinase: Rfer_4385.
Thymidine <=> Thymine + 2-Deoxy-D-ribose 1-phosphate. Thymidine + Orthophosphate <=> Thymine + 2-Deoxy-D-ribose 1-phosphate (R01570, EC 2.4.2.2, 2.4.2.4). Catalysed by thymidine phosphorylase: Rfer_2241; purine/pyrimidine-nucleoside phosphorylase: Rfer_2688.
dTTP => dTMP. dTTP + H2O <=> dTMP + Diphosphate (R11323, EC 3.6.1.-). Catalysed by nucleoside triphosphate pyrophosphatase: Rfer_2081.
UTP => UMP. UTP + H2O <=> UMP + Diphosphate (R00662, EC 3.6.1.-). Catalysed by nucleoside triphosphate pyrophosphatase: Rfer_2081; UTP pyrophosphatase: Rfer_1783.
UTP => dUTP. UTP + Formate <=> dUTP + CO2 + H2O (R11635, EC 1.1.98.6). Catalysed by ribonucleoside-triphosphate reductase (formate): Rfer_0368.
CTP => CMP. CTP + H2O <=> CMP + Diphosphate (R00515, EC 3.6.1.-). Catalysed by nucleoside triphosphate pyrophosphatase: Rfer_2081.
Cytosine <=> Cytidine. Cytidine + Orthophosphate <=> Cytosine + alpha-D-Ribose 1-phosphate (R02296, EC 2.4.2.2). Catalysed by purine/pyrimidine-nucleoside phosphorylase: Rfer_2688.
CMP => Cytidine. CMP + H2O <=> Cytidine + Orthophosphate (R00511, EC 3.1.3.5). Catalysed by 5'-nucleotidase: Rfer_0734; 5'/3'-nucleotidase: Rfer_2782.
dCMP => Deoxycytidine. dCMP + H2O <=> Deoxycytidine + Orthophosphate (R01664, EC 3.1.3.5). Catalysed by 5'-nucleotidase: Rfer_0734; 5'/3'-nucleotidase: Rfer_2782.
2'-Deoxy-5-hydroxymethylcytidine-5'-diphosphate => 2'-Deoxy-5-hydroxymethylcytidine-5'-triphosphate. 2'-Deoxy-5-hydroxymethylcytidine-5'-diphosphate + ATP <=> 2'-Deoxy-5-hydroxymethylcytidine-5'-triphosphate + ADP (R00139, EC 2.7.4.6). Catalysed by nucleoside-diphosphate kinase: Rfer_2311.
dCTP => dUTP. dCTP + H2O <=> dUTP + Ammonia (R02325, EC 3.5.4.13). Catalysed by dCTP deaminase: Rfer_3293.
CTP => dCTP. CTP + Formate <=> dCTP + CO2 + H2O (R11636, EC 1.1.98.6). Catalysed by ribonucleoside-triphosphate reductase (formate): Rfer_0368.
3'-UMP => Uridine. 3'-UMP + H2O <=> Uridine + Orthophosphate (R01877, EC 3.1.3.6). Catalysed by 5'/3'-nucleotidase: Rfer_2782.
3'-CMP => Cytidine. 3'-CMP + H2O <=> Cytidine + Orthophosphate (R02370, EC 3.1.3.6). Catalysed by 5'/3'-nucleotidase: Rfer_2782.

[Compounds on the reference map, across all species]
UDP; DNA; RNA; CMP; CTP; L-Glutamine; UTP; Urea; beta-Alanine; UMP; Uracil; CDP; 5-Phospho-alpha-D-ribose 1-diphosphate; Carbamoyl phosphate; Thymine; Thymidine; 3-Oxopropanoate; dCMP; Orotate; Uridine; (S)-Dihydroorotate; dTDP; dTMP; dUMP; Cytosine; Malonate; 5,6-Dihydrouracil; N-Carbamoyl-L-aspartate; dCTP; dTTP; dUTP; Cytidine; Deoxyuridine; 2-Deoxy-D-ribose 1-phosphate; dCDP; Barbiturate; Deoxycytidine; 3',5'-Cyclic CMP; 3-Hydroxypropanoate; Orotidine 5'-phosphate; Pseudouridine 5'-phosphate; (R)-3-Amino-2-methylpropanoate; dUDP; 3'-UMP; Carbamate; Pseudouridine; Methylmalonate; 2',3'-Cyclic CMP; 2',3'-Cyclic UMP; 5-Methylcytosine; 3-Ureidopropionate; 5-Hydroxymethyldeoxycytidylate; 5-Methylbarbiturate; 3'-CMP; P1,P4-Bis(5'-uridyl) tetraphosphate; 2'-Deoxy-5-hydroxymethylcytidine-5'-diphosphate; 2'-Deoxy-5-hydroxymethylcytidine-5'-triphosphate; 3-Oxo-3-ureidopropanoate; (Z)-3-Ureidoacrylate peracid; (Z)-3-Peroxyaminoacrylate; Aminoacrylate; Ureidoacrylate; 3-Oxo-3-ureidoisobutyrate; (R)-5,6-Dihydrothymine; (R)-3-Ureidoisobutyrate; 3',5'-Cyclic UMP

[Modules complete in this genome]
Pyrimidine ribonucleotide biosynthesis, UMP => UDP/UTP,CDP/CTP (M00052)
Deoxyribonucleotide biosynthesis, ADP/GDP/CDP/UDP => dATP/dGTP/dCTP/dUTP (M00053)
Pyrimidine deoxyribonucleotide biosynthesis, UDP => dTTP (M00938)

[Related pathways]
Pentose phosphate pathway; Arginine biosynthesis; Alanine, aspartate and glutamate metabolism; Valine, leucine and isoleucine degradation; beta-Alanine metabolism
